L-histidine degradation into L-glutamate in Erythrobacter mangrovi

Class: Amino-acid degradation. Proteins placed by automatic annotation (unreviewed entries).

Sub-pathway: N-formimidoyl-L-glutamate from L-histidine
Step 1 of 3: histidine ammonia-lyase (EC 4.3.1.3). Genes: hutH (HQR01_13075, A0A7D4BHI3)
  L-histidine = trans-urocanate + NH4(+) [RHEA:21232]
Step 2 of 3: urocanate hydratase (EC 4.2.1.49). Genes: hutU (HQR01_13065, A0A7D3XDB2)
  4-imidazolone-5-propanoate = trans-urocanate + H2O [RHEA:13101]
Step 3 of 3: imidazolonepropionase (EC 3.5.2.7). Genes: hutI (HQR01_13080, A0A7D4B8V2)
  4-imidazolone-5-propanoate + H2O = N-formimidoyl-L-glutamate [RHEA:23660]
